# Protein homeostasis > ubiquitin-proteasome system > ubiquitin-fold protein deconjugation > RUB deconjugation > COP9 signalosome complex > component CSN8

Organism: Oryza sativa ssp. japonica
Source: MapMan bin assignment (PLAZA 5.0)

Genes assigned to this bin (1):
- LOC4335854 (COP9 signalosome complex subunit 8)

Identifier: 19.2.3.3.1.8
Parent bin: Protein homeostasis > ubiquitin-proteasome system > ubiquitin-fold protein deconjugation > RUB deconjugation > COP9 signalosome complex
